16bestgem Desmarestia herbacea MALE: L-Ndelta-acetylornithine biosynthesis
Organism: Desmarestia herbacea
6 reactions and 11 genes.

reaction | equation | compartment | EC | gene rule | PMID
L-Arginine amidinohydrolase | H2O + L-arginine ⇌ urea + L-ornithine | cytosol | - | (D_herbacea_M_contig46_11218_1 and D_herbacea_M_contig46_11217_1) or (D_herbacea_M_contig100_368_1 and D_herbacea_M_contig148_2744_1) or (D_herbacea_M_contig117_1343_1) or (D_herbacea_M_contig46_11217_1) or (D_herbacea_M_contig137_2276_1) | -
Ornithine--oxo-glutarate aminotransferase | L-ornithine + 2-oxoglutarate ⇌ L-glutamate + L-glutamate-5-semialdehyde | cytosol | - | (D_herbacea_M_contig40_10298_1) or (D_herbacea_M_contig133_2108_1) | -
ATP:L-glutamate 5-phosphotransferase | L-glutamate + ATP → γ-L-glutamyl 5-phosphate + ADP | cytosol | - | (D_herbacea_M_contig4_10075_1) or (D_herbacea_M_contig244_6570_1) | -
L-Glutamate-5-semialdehyde:NADP+ 5-oxidoreductase (phosphorylationg) | γ-L-glutamyl 5-phosphate + NADPH + H+ → L-glutamate-5-semialdehyde + phosphate + NADP+ | cytosol | - | D_herbacea_M_contig4_10075_1 | -
L-glutamate 5-semialdehyde dehydratase (spontaneous) | H+ + H2O + (S)-1-pyrroline-5-carboxylate ⇌ L-glutamate-5-semialdehyde | cytosol | - | - | -
RXN-14903 | an electron-transfer quinone + L-proline → an electron-transfer quinol + H+ + (S)-1-pyrroline-5-carboxylate | cytosol | - | D_herbacea_M_contig45_11097_1 | -

Genes: D_herbacea_M_contig46_11218_1, D_herbacea_M_contig46_11217_1, D_herbacea_M_contig100_368_1, D_herbacea_M_contig148_2744_1, D_herbacea_M_contig117_1343_1, D_herbacea_M_contig137_2276_1, D_herbacea_M_contig4_10075_1, D_herbacea_M_contig244_6570_1, D_herbacea_M_contig40_10298_1, D_herbacea_M_contig133_2108_1, D_herbacea_M_contig45_11097_1